Glycine and Serine Metabolism in Heliobacterium modesticaldum Ice1 Ice1 ATCC 51547
Subsystem of EMBL GEMs Heliobacterium modesticaldum Ice1 Ice1 ATCC 51547, a genome-scale metabolic model of Heliobacterium modesticaldum Ice1 Ice1 ATCC 51547. It holds 7 reactions and 9 genes.
The model file names no subsystems; reactions are grouped by the subsystem or pathway that their identifiers have in BiGG, VMH, KEGG or MetaCyc, so a group may be only a fragment of its pathway.

reaction | equation | compartment | EC | gene rule | PMID
AGTi: Alanine glyoxylate aminotransferase  irreversible | L-Alanine + Glyoxylate ⇌ Glycine + Pyruvate | cytosol | 2.6.1.44 | WP_012282232.1 | -
GHMT2r: Glycine hydroxymethyltransferase, reversible | L-Serine + 5,6,7,8-Tetrahydrofolate ⇌ Glycine + H2O + 5,10-Methylenetetrahydrofolate | cytosol | 2.1.2.1 | WP_083765099.1 | -
GLYCK2: Glycerate kinase | ATP + (R)-Glycerate → D-Glycerate 2-phosphate + ADP + H+ | cytosol | 2.7.1.31 | WP_012281739.1 | -
PGCD: Phosphoglycerate dehydrogenase | 3-Phospho-D-glycerate + NAD+ → 3-Phosphohydroxypyruvate + H+ + NADH | cytosol | 1.1.1.95 | WP_012282100.1 or WP_012282233.1 | -
PSERT: Phosphoserine transaminase | 3-Phosphohydroxypyruvate + L-Glutamate → 2-Oxoglutarate + O-Phospho-L-serine | cytosol | 2.6.1.52 | WP_012283093.1 | -
PSP_L: Phosphoserine phosphatase (L-serine) | H2O + O-Phospho-L-serine → Phosphate + L-Serine | cytosol | 3.1.3.3 | WP_012283155.1 or WP_049754150.1 | -
SERD_L: L-serine deaminase | L-Serine → Ammonium + Pyruvate | cytosol | 4.3.1.19 | WP_012282343.1 | -